Organism: Nocardioides turkmenicus. Proteins placed by automatic annotation (unreviewed entries).

Other members. Genes: G5C66_20485 (A0A6M1QYN6)

Pathway: acetoin degradation (ketone degradation) in Nocardioides turkmenicus.
